MapMan bin: Carbohydrate metabolism > oxidative pentose phosphate pathway
Species: Daucus carota
Database: MapMan bin assignment (PLAZA 5.0)
Identifier: 3.9
Parent bin: Carbohydrate metabolism
Child terms with annotated genes: Carbohydrate metabolism > oxidative pentose phosphate pathway > oxidative phase (16); Carbohydrate metabolism > oxidative pentose phosphate pathway > non-oxidative phase (9)

Carbohydrate metabolism > oxidative pentose phosphate pathway > oxidative phase (16):
- DCAR_030046
- DCAR_015935
- DCAR_026692
- DCAR_024658
- DCAR_002962
- DCAR_011291
- DCAR_027741
- DCAR_003679
- DCAR_020354
- DCAR_007201
- DCAR_015077
- DCAR_019248
- DCAR_015936
- DCAR_026682
- DCAR_014555
- DCAR_023736

Carbohydrate metabolism > oxidative pentose phosphate pathway > non-oxidative phase (9):
- DCAR_021774
- DCAR_007280
- DCAR_020201
- DCAR_006424
- DCAR_011702
- DCAR_021771
- DCAR_024636
- DCAR_026764
- DCAR_008552
